MapMan bin: Cell cycle organisation > mitosis and meiosis > sister chromatid separation > cohesin regulator complex > meiotic-specific Kleisin-type component SYN1
Species: Eucalyptus grandis
Database: MapMan bin assignment (PLAZA 5.0)
Identifier: 13.3.4.1.4
Parent bin: Cell cycle organisation > mitosis and meiosis > sister chromatid separation > cohesin regulator complex

Genes assigned to this bin (1):
- LOC104455911 (sister chromatid cohesion 1 protein 1)
